Pathway: ABC transporters - Yersinia aldovae
KEGG pathway yal02010
Organism: Yersinia aldovae (Prokaryotes > Bacteria > Enterobacteria > Yersinia)
The steps and any description are KEGG's general ones. This genome's genes are matched to them by orthology.
Class: Environmental Information Processing > Membrane transport

Interactions and regulation (reference wiring, genes placed by orthology):
  Sulfate/Thiosulfate is linked to the complex of cysA + cysW + cysT + AT01_3631 [cysP] (relation type not given).
  Orthophosphate is linked to the complex of pstB + pstA + pstC/AT01_3590 [pstC] + pstS (relation type not given).
  L-Lysine/L-Arginine/L-Ornithine is linked to the complex of AT01_1206 [hisQ] + hisM + hisP (relation type not given).
  L-Glutamine is linked to the complex of AT01_3899 [glnQ] + AT01_3900 [glnP] + AT01_3901 [glnH] (relation type not given).
  Orthophosphoric monoester is linked to the complex of phnC + phnE + phnD (relation type not given).
  L-Histidine is linked to the complex of hisP + AT01_1206 [hisQ] + hisM + hisJ (relation type not given).
  Lipopolysaccharide is linked to the complex of AT01_3974 [wzt] + AT01_3973 [wzm] (relation type not given).
  L-Arginine is linked to the complex of artP + AT01_1011 [artQ] + AT01_1012 [artM] + AT01_1010 [artI] + artJ (relation type not given).
  L-Glutamate/L-Aspartate is linked to the complex of AT01_3745 [gltL] + AT01_3747 [gltJ] + AT01_3746 [gltK] + AT01_3748 [gltI] (relation type not given).
  Thiamine is linked to the complex of thiQ + thiP + thiB (relation type not given).
  Fe3+ is linked to the complex of AT01_14 [afuC]/AT01_3675 [afuC] + AT01_15 [afuB]/AT01_3676 [afuB] + yfuA/AT01_16 [afuA] (relation type not given).
  Molybdate is linked to the complex of AT01_3836 [modF] + modC + modB + modA (relation type not given).
  L-Cystine is linked to the complex of AT01_121 [tcyC] + yecS + AT01_119 [tcyA] (relation type not given).
  Lipoprotein is linked to the complex of lolD + lolE/lolC (relation type not given).
  Putrescine is linked to the complex of AT01_1016 [potI] + AT01_1018 [potG] + potF + potH (relation type not given).
  Lipopolysaccharide is linked to the complex of lptB + lptG + lptF (relation type not given).
  Heme is linked to the complex of ccmA + ccmB + ccmC (relation type not given).
  Maltose/Maltodextrin is linked to the complex of malK + AT01_2143 [malG] + AT01_2142 [malF] + malE (relation type not given).
  Betaine/Choline/L-Proline is linked to the complex of proV + AT01_3413 [proW] + AT01_3412 [proX] (relation type not given).
  Betaine/Choline/L-Proline is linked to the complex of AT01_3889 [opuA] + AT01_3888 [opuBD]/AT01_3890 [opuBD] + AT01_3886 [opuC] (relation type not given).
  Galactose oligosaccharide/Cyclomaltodextrin/Maltodextrin is linked to malK (relation type not given).
  L-Valine/L-Leucine/L-Isoleucine is linked to the complex of livF + AT01_2237 [livG] + AT01_2238 [livM] + livH + AT01_2240 [livK] (relation type not given).
  Mannitol/D-Sorbitol is linked to malK (relation type not given).
  D-Methionine is linked to the complex of metN + metI + metQ (relation type not given).
  Urea is linked to AT01_3849 [urtE] (relation type not given).
  Pectate/D-Galacturonate is linked to the complex of AT01_224 [togA] + AT01_225 [togN] + AT01_226 [togM] + AT01_223 [togB] (relation type not given).
  Oligopeptide is linked to the complex of AT01_515 [oppF] + AT01_516 [oppD] + oppC + oppB + oppA3/mppA (relation type not given).
  Dipeptide/Heme/5-Aminolevulinate is linked to the complex of AT01_2604 [dppF] + AT01_2603 [dppD] + dppC + AT01_2601 [dppB] + AT01_2600 [dppA] (relation type not given).
  alpha,alpha-Trehalose/Maltose is linked to malK (relation type not given).
  Phospholipid is linked to the complex of AT01_2037 [mlaF]/AT01_3684 [mlaF] + AT01_2036 [mlaE]/AT01_3683 [mlaE] + AT01_2034 [mlaC] + mlaD/AT01_3685 [mlaD] + AT01_2033 [mlaB] (relation type not given).
  Vitamin B12 is linked to the complex of AT01_259 [btuD] + AT01_257 [btuC] + AT01_3264 [btuF] (relation type not given).
  Coelichelin/Fe-enterobactin is linked to the complex of AT01_1913 [fepB]/AT01_1808 [fagD] + AT01_1914 [fepD]/AT01_1809 [fepD] + AT01_1916 [fepC]/AT01_1811 [fepC] + AT01_1915 [fepG]/AT01_1810 [fepG] (relation type not given).
  Fe(III)hydroxamate is linked to the complex of AT01_3257 [fhuD] + fhuB + fhuC (relation type not given).
  Zinc cation is linked to the complex of AT01_584 [znuC] + AT01_585 [znuB] + AT01_583 [znuA] (relation type not given).
  Fe2+/Manganese is linked to the complex of AT01_240 [sitB] + AT01_238 [sitD] + AT01_239 [sitC] + AT01_241 [sitA] (relation type not given).
  L-Arabinose is linked to the complex of AT01_450 [araG] + AT01_449 [araH] + AT01_451 [araF] (relation type not given).
  Methyl beta-D-galactoside is linked to the complex of AT01_3937 [mglA] + AT01_3938 [mglC] + mglB (relation type not given).
  D-Xylose is linked to the complex of xylG + AT01_2575 [xylH] + xylF (relation type not given).
  AI-2/D-Ribose/D-Xylose is linked to the complex of ccmA + AT01_2473 [rbsC] + AT01_2472 [rbsB] (relation type not given).
  D-Galactofuranose is linked to the complex of ytfQ + ccmA + AT01_2327 [ytfT]/AT01_2329 [ytfT] (relation type not given).
  Cobalt ion is linked to the complex of cbiQ + cbiM + AT01_4055 [cbiO] + cbiN (relation type not given).
  Nickel is linked to the complex of cbiQ + cbiM + AT01_4055 [cbiO] (relation type not given).
  AI-2 is linked to the complex of ccmA + AT01_3044 [lsrD] + AT01_3045 [lsrC] + lsrB (relation type not given).
  sn-Glycerol 3-phosphate is linked to the complex of ugpC + AT01_2227 [ugpE] + AT01_2228 [ugpA] + AT01_2229 [ugpB] (relation type not given).
  myo-Inositol is linked to the complex of ccmA + AT01_635 [inositol transport system permease protein] + AT01_637 [inositol transport system substrate-binding protein] (relation type not given).

Genes:
  AT01_3631: sulfate ABC transporter, sulfate-binding family protein [K02048]
  AT01_2390: sulfate ABC transporter, sulfate-binding family protein [K23163]
  cysT (AT01_3632): sulfate ABC transporter, permease protein CysT [K02046]
  cysW (AT01_3633): sulfate ABC transporter, permease protein CysW [K02047]
  cysA (AT01_3634): sulfate ABC transporter, ATP-binding family protein [K02045; EC 7.3.2.3]
  modA (AT01_3839): molybdate ABC transporter, periplasmic molybdate-binding protein [K02020]
  modB (AT01_3840): molybdate ABC transporter, permease protein [K02018]
  modC (AT01_3841): molybdate ABC transporter, ATP-binding protein [K02017; EC 7.3.2.5]
  AT01_3836: ABC transporter family protein [K05776]
  AT01_16: bacterial extracellular solute-binding family protein [K02012]
  yfuA (AT01_3677): yfuA [K02012]
  AT01_15: binding--dependent transport system inner membrane component family protein [K02011]
  AT01_3676: binding--dependent transport system inner membrane component family protein [K02011]
  AT01_14: ABC transporter family protein [K02010; EC 7.2.2.7]
  AT01_3675: ABC transporter family protein [K02010; EC 7.2.2.7]
  thiB (AT01_3172): thiamin/thiamine pyrophosphate ABC transporter, thiamin/thiamine pyrophospate-binding protein [K02064]
  thiP (AT01_3171): thiamine/thiamine pyrophosphate ABC transporter, permease protein [K02063]
  thiQ (AT01_3170): thiamine ABC transporter, ATP-binding protein [K02062; EC 7.6.2.15]
  potF (AT01_1019): putrescine-binding periplasmic protein [K11073]
  AT01_1016: binding--dependent transport system inner membrane component family protein [K11074]
  potH (AT01_1017): putrescine transport system permease protein PotH [K11075]
  AT01_1018: polyamine ABC transporter, ATP-binding family protein [K11076; EC 7.6.2.16]
  AT01_3412: substrate binding domain of ABC-type glycine betaine transport system family protein [K02002]
  AT01_3413: binding--dependent transport system inner membrane component family protein [K02001]
  proV (AT01_3414): glycine betaine/L-proline transport ATP binding subunit [K02000; EC 7.6.2.9]
  AT01_3886: substrate binding domain of ABC-type glycine betaine transport system family protein [K05845]
  AT01_3888: binding--dependent transport system inner membrane component family protein [K05846]
  AT01_3890: binding--dependent transport system inner membrane component family protein [K05846]
  AT01_3889: ABC transporter family protein [K05847; EC 7.6.2.9]
  malE (AT01_2141): maltose-binding periplasmic protein [K10108]
  AT01_2142: binding--dependent transport system inner membrane component family protein [K10109]
  AT01_2143: binding--dependent transport system inner membrane component family protein [K10110]
  malK (AT01_2140): maltose/maltodextrin import ATP-binding protein MalK [K10111; EC 7.5.2.-]
  AT01_223: bacterial extracellular solute-binding family protein [K10192]
  AT01_226: binding--dependent transport system inner membrane component family protein [K10193]
  AT01_225: binding--dependent transport system inner membrane component family protein [K10194]
  AT01_224: ABC transporter family protein [K10195]
  AT01_2034: putative phospholipid-binding protein mlaC [K07323]
  mlaD (AT01_2035): outer membrane lipid asymmetry maintenance protein MlaD [K02067]
  AT01_3685: mce related family protein [K02067]
  AT01_2036: putative phospholipid ABC transporter permease protein mlaE [K02066]
  AT01_3683: ABC transport permease subunit [K02066]
  AT01_2033: STAS domain protein [K07122]
  AT01_2037: ABC transporter family protein [K02065]
  AT01_3684: ABC transporter family protein [K02065]
  AT01_2472: periplasmic binding domain protein [K10439]
  AT01_2473: branched-chain amino acid transport system / permease component family protein [K10440]
  ccmA (AT01_2474): heme ABC exporter, ATP-binding protein CcmA [K10441; EC 7.5.2.7]
  AT01_2475: rbsD / FucU transport family protein [K06726; EC 5.4.99.62]
  AT01_451: periplasmic binding domain protein [K10537]
  AT01_449: branched-chain amino acid transport system / permease component family protein [K10538]
  AT01_450: ABC transporter family protein [K10539; EC 7.5.2.12]
  ytfQ (AT01_2331): ABC transporter periplasmic-binding protein ytfQ [K23508]
  AT01_2327: branched-chain amino acid transport system / permease component family protein [K23509]
  AT01_2329: branched-chain amino acid transport system / permease component family protein [K23509]
  ccmA (AT01_2330): heme ABC exporter, ATP-binding protein CcmA [K10820; EC 7.5.2.9]
  mglB (AT01_3936): D-galactose-binding periplasmic protein [K10540]
  AT01_3938: branched-chain amino acid transport system / permease component family protein [K10541]
  AT01_3937: ABC transporter family protein [K10542; EC 7.5.2.11]
  xylF (AT01_2573): D-xylose ABC transporter, D-xylose-binding protein [K10543]
  AT01_2575: branched-chain amino acid transport system / permease component family protein [K10544]
  xylG (AT01_2574): D-xylose ABC transporter, ATP-binding protein [K10545; EC 7.5.2.10]
  AT01_637: periplasmic binding domain protein [K17213]
  AT01_635: branched-chain amino acid transport system / permease component family protein [K17214]
  ccmA (AT01_636): heme ABC exporter, ATP-binding protein CcmA [K17215]
  AT01_2229: bacterial extracellular solute-binding family protein [K05813]
  AT01_2228: binding--dependent transport system inner membrane component family protein [K05814]
  AT01_2227: binding--dependent transport system inner membrane component family protein [K05815]
  ugpC (AT01_2226): sn-glycerol-3-phosphate import ATP-binding protein UgpC [K05816; EC 7.6.2.10]
  pstS (AT01_1495): phosphate ABC transporter, phosphate-binding protein PstS [K02040]
  pstS (AT01_2497): phosphate ABC transporter, phosphate-binding protein PstS [K02040]
  pstC (AT01_2498): phosphate ABC transporter, permease protein PstC [K02037]
  AT01_3590: binding--dependent transport system inner membrane component family protein [K02037]
  pstA (AT01_2499): phosphate ABC transporter, permease protein PstA [K02038]
  pstA (AT01_3591): phosphate ABC transporter, permease protein PstA [K02038]
  pstB (AT01_2500): phosphate ABC transporter, ATP-binding protein [K02036; EC 7.3.2.1]
  pstB (AT01_3592): phosphate ABC transporter, ATP-binding protein [K02036; EC 7.3.2.1]
  phnD (AT01_3879): phosphonate ABC transporter, periplasmic phosphonate binding protein [K02044]
  phnE (AT01_3880): phosphonate ABC transporter, permease protein PhnE [K02042]
  phnE (AT01_3881): phosphonate ABC transporter, permease protein PhnE [K02042]
  phnC (AT01_3878): phosphonate ABC transporter, ATP-binding protein [K02041; EC 7.3.2.2]
  hisM (AT01_1205): histidine transport system permease protein hisM [K10015]
  AT01_1206: amino ABC transporter, permease, 3-TM region, His/Glu/Gln/Arg/opine family domain protein [K10016]
  hisP (AT01_1204): histidine transport ATP-binding protein HisP [K10017; EC 7.4.2.1]
  hisJ (AT01_1207): histidine-binding periplasmic protein [K10014]
  AT01_3901: bacterial extracellular solute-binding s, 3 family protein [K10036]
  AT01_3900: amino ABC transporter, permease, 3-TM region, His/Glu/Gln/Arg/opine family domain protein [K10037]
  AT01_3899: ABC transporter family protein [K10038; EC 7.4.2.1]
  artJ (AT01_1013): ABC transporter arginine-binding protein 1 [K09996]
  AT01_1010: lysine-arginine-ornithine-binding periplasmic family protein [K09997]
  AT01_1012: amino ABC transporter, permease, 3-TM region, His/Glu/Gln/Arg/opine family domain protein [K09998]
  AT01_1011: amino ABC transporter, permease, 3-TM region, His/Glu/Gln/Arg/opine family domain protein [K09999]
  artP (AT01_1009): arginine transport ATP-binding protein ArtP [K10000; EC 7.4.2.1]
  AT01_3748: bacterial extracellular solute-binding s, 3 family protein [K10001]
  AT01_3746: amino ABC transporter, permease, 3-TM region, His/Glu/Gln/Arg/opine family domain protein [K10002]
  AT01_3747: amino ABC transporter, permease, 3-TM region, His/Glu/Gln/Arg/opine family domain protein [K10003]
  AT01_3745: ABC transporter family protein [K10004; EC 7.4.2.1]
  AT01_119: bacterial extracellular solute-binding s, 3 family protein [K02424]
  yecS (AT01_120): inner membrane amino-acid ABC transporter permease protein yecS [K10009]
  AT01_121: ABC transporter family protein [K10010; EC 7.4.2.1]
  AT01_2240: receptor ligand binding region family protein [K01999]
  livH (AT01_2239): high-affinity branched-chain amino acid transport system permease protein livH [K01997]
  AT01_2238: branched-chain amino acid transport system / permease component family protein [K01998]
  AT01_2237: ABC transporter family protein [K01995]
  livF (AT01_2236): high-affinity branched-chain amino acid transport ATP-binding protein LivF [K01996]
  metQ (AT01_1568): D-methionine-binding lipoprotein metQ [K02073]
  metI (AT01_1567): D-methionine transport system permease protein metI [K02072]
  metN (AT01_1566): D-methionine ABC transporter, ATP-binding protein [K02071]
  AT01_3849: ABC transporter family protein [K11963]
  oppA3 (AT01_519): periplasmic oligopeptide-binding protein [K15580]
  mppA (AT01_345): periplasmic murein peptide-binding protein [K15580]
  oppB (AT01_518): oligopeptide transport system permease protein oppB [K15581]
  oppC (AT01_517): oligopeptide transport system permease protein oppC [K15582]
  AT01_516: hypothetical protein [K15583]
  AT01_515: hypothetical protein [K10823]
  AT01_2600: bacterial extracellular solute-binding s, 5 Middle family protein [K12368]
  AT01_2601: binding--dependent transport system inner membrane component family protein [K12369]
  dppC (AT01_2602): dipeptide transport system permease protein dppC [K12370]
  AT01_2603: hypothetical protein [K12371]
  AT01_2604: hypothetical protein [K12372]
  AT01_329: bacterial extracellular solute-binding s, 5 Middle family protein [K19226]
  sapB (AT01_328): peptide transport system permease protein sapB [K19227]
  sapC (AT01_327): peptide transport system permease protein sapC [K19228]
  AT01_326: hypothetical protein [K19229]
  sapF (AT01_325): peptide transport system ATP-binding protein SapF [K19230]
  AT01_1066: bacterial extracellular solute-binding s, 5 Middle family protein [K13893]
  yejB (AT01_1067): inner membrane ABC transporter permease protein yejB [K13894]
  yejE (AT01_1068): inner membrane ABC transporter permease protein yejE [K13895]
  nikE (AT01_1069): nickel import ATP-binding protein NikE [K13896]
  AT01_1913: periplasmic binding family protein [K23185]
  AT01_1808: periplasmic binding family protein [K25286]
  AT01_1914: fecCD transport family protein [K23186]
  AT01_1809: fecCD transport family protein [K23186]
  AT01_1915: fecCD transport family protein [K23187]
  AT01_1810: fecCD transport family protein [K23187]
  AT01_1916: ABC transporter family protein [K23188; EC 7.2.2.17, 7.2.2.-]
  AT01_1811: ABC transporter family protein [K23188; EC 7.2.2.17, 7.2.2.-]
  AT01_3257: periplasmic binding family protein [K23227]
  fhuB (AT01_3258): iron(3+)-hydroxamate import system permease protein fhuB [K23228]
  fhuC (AT01_3256): iron(3+)-hydroxamate import ATP-binding protein FhuC [K10829; EC 7.2.2.16]
  AT01_3264: periplasmic binding family protein [K06858]
  AT01_257: fecCD transport family protein [K06073]
  AT01_259: ABC transporter family protein [K06074; EC 7.6.2.8]
  AT01_583: periplasmic solute binding family protein [K09815]
  AT01_585: ABC 3 transport family protein [K09816]
  AT01_584: ABC transporter family protein [K09817; EC 7.2.2.20]
  AT01_241: periplasmic solute binding family protein [K11604]
  AT01_239: ABC 3 transport family protein [K11605]
  AT01_238: ABC 3 transport family protein [K11606]
  AT01_240: ABC transporter family protein [K11607]
  cbiN (AT01_4053): cobalt transport family protein [K02009]
  cbiM (AT01_4052): cobalamin biosynthesis protein CbiM [K02007]
  cbiQ (AT01_4054): cobalt ABC transporter, permease protein CbiQ [K02008]
  AT01_4055: cobalt ABC transporter, ATP-binding family protein [K02006]
  lsrB (AT01_3043): autoinducer 2-binding protein lsrB [K10555]
  AT01_3045: branched-chain amino acid transport system / permease component family protein [K10556]
  AT01_3044: branched-chain amino acid transport system / permease component family protein [K10557]
  ccmA (AT01_3046): heme ABC exporter, ATP-binding protein CcmA [K10558]
  AT01_3973: ABC-2 type transporter family protein [K09690]
  AT01_3974: ABC transporter family protein [K09691; EC 7.5.2.14]
  lolE (AT01_866): liporeleasing system, transmembrane protein LolE [K09808]
  lolC (AT01_868): lipo-releasing system transmembrane protein lolC [K09808]
  lolD (AT01_867): liporeleasing system, ATP-binding protein [K09810; EC 7.6.2.-]
  ccmD (AT01_1248): heme exporter protein CcmD [K02196]
  ccmC (AT01_1249): heme exporter CcmC family protein [K02195]
  ccmB (AT01_1250): heme exporter protein CcmB [K02194]
  ccmA (AT01_1251): heme ABC exporter, ATP-binding protein CcmA [K02193; EC 7.6.2.5]
  lptF (AT01_3017): LPS export ABC transporter permease LptF [K07091]
  lptG (AT01_3018): LPS export ABC transporter permease LptG [K11720]
  lptB (AT01_2043): LPS export ABC transporter ATP-binding protein [K06861; EC 7.5.2.5]
  ftsX (AT01_2244): putative protein insertion permease FtsX [K09811]
  ftsE (AT01_2245): cell division ATP-binding protein FtsE [K09812]
  msbA (AT01_969): lipid A export permease/ATP-binding protein MsbA [K11085; EC 7.5.2.6]
  AT01_1444: ABC transporter family protein [K18889]
  mdlB (AT01_1443): multidrug resistance-like ATP-binding protein MdlB [K18890]
  AT01_1604: ABC transporter family protein [K13409]
  AT01_2656: ABC transporter family protein [K13409]
  AT01_3718: ABC transporter family protein [K24821]
  AT01_2351: type I secretion system ATPase family protein [K12536]
  cydC (AT01_990): thiol reductant ABC exporter, CydC subunit [K16012]
  cydD (AT01_989): thiol reductant ABC exporter, CydD subunit [K16013]
  AT01_3320: ABC transporter family protein [K05685; EC 7.6.2.-]
  AT01_996: ABC transporter family protein [K05685; EC 7.6.2.-]
